Organism: Kushneria konosiri. Proteins placed by automatic annotation (unreviewed entries).

Sub-pathway: lipid IV(A) from (3R)-3-hydroxytetradecanoyl-[acyl-carrier-protein] and UDP-N-acetyl-alpha-D-glucosamine
Step 1 of 6: acyl-[acyl-carrier-protein]--UDP-N-acetylglucosamine O-acyltransferase (EC 2.3.1.129). Genes: lpxA (B9G99_02665, A0A2Z2HFF2)
  a (3R)-hydroxyacyl-[ACP] + UDP-N-acetyl-alpha-D-glucosamine = a UDP-3-O-[(3R)-3-hydroxyacyl]-N-acetyl-alpha-D-glucosamine + holo-[ACP] [RHEA:67812]
Step 2 of 6: UDP-3-O-acyl-N-acetylglucosamine deacetylase (EC 3.5.1.108). Genes: lpxC (B9G99_16140, A0A2Z2H9U3)
  a UDP-3-O-[(3R)-3-hydroxyacyl]-N-acetyl-alpha-D-glucosamine + H2O = a UDP-3-O-[(3R)-3-hydroxyacyl]-alpha-D-glucosamine + acetate [RHEA:67816]
Step 4 of 6: UDP-2,3-diacylglucosamine diphosphatase (EC 3.6.1.54). Genes: lpxH (B9G99_14265, A0A2Z2HF59)
  UDP-2-N,3-O-bis[(3R)-3-hydroxytetradecanoyl]-alpha-D-glucosamine + H2O = 2-N,3-O-bis[(3R)-3-hydroxytetradecanoyl]-alpha-D-glucosaminyl 1-phosphate + UMP + 2 H(+) [RHEA:25213]
Step 6 of 6: tetraacyldisaccharide 4'-kinase (EC 2.7.1.130). Genes: lpxK (B9G99_13930, A0A2Z2HF01)
  a lipid A disaccharide + ATP = a lipid IVA + ADP + H(+) [RHEA:67840]

Pathway: lipid IV(A) biosynthesis (glycolipid biosynthesis) in Kushneria konosiri.
